Type IV secretion system in Cardinium endosymbiont cEper1 of Encarsia pergandiella

Genome GCF_000304455.1 (Bacteroidota); 2 of 18 orthologous groups present.

- VirB4, Type IV secretion system ATPase VirB4 (COG3451): AL022_RS04005 (WP_014934999.1, 817 aa)
- VirD4, Type IV secretion/DNA transfer system ATPase VirD4/TraG/TraD (COG3505): AL022_RS04040 (WP_158309918.1, 514 aa)
Not found in this genome: VirB1 (COG6031), VirB2 (COG3838), VirB3 (COG3702), VirB5 (COG6032), VirB6 (COG3704), VirB7 (COG6033), VirB8 (COG3736), VirB9 (COG3504), VirB10 (COG2948), VirB11 (COG0630), VirD2 (COG3843), VirJ (COG3946), TraF (COG4959), TrbD (COG5268), TrbF (COG3701), TrbL (COG3846)
